Amino acid metabolism > shikimate group amino acid biosynthesis > tryptophan > anthranilate phosphoribosyltransferase
Cucumis sativus, MapMan bin assignment (MapMan store resource 536)

Identifier: 4.5.3.2
Parent bin: Amino acid metabolism > shikimate group amino acid biosynthesis > tryptophan

Genes assigned to this bin (1):
- csav3_1g008610
